Pathway: Nucleotide excision repair - Parabacteroides distasonis
KEGG pathway pdi03420
Organism: Parabacteroides distasonis (Prokaryotes > Bacteria > Bacteroidota > Parabacteroides)
Derived from the reference map by orthology, which does not show that the pathway is active here.
Class: Genetic Information Processing > Replication and repair

Genes:
  BDI_0616: putative transcription-repair coupling factor [K03723; EC 5.6.2.4]
  BDI_0925: excinuclease ABC subunit A [K03701]
  BDI_3283: excinuclease ABC subunit A [K03701]
  BDI_0282: excinuclease ABC, B subunit [K03702]
  BDI_2967: excinuclease ABC subunit C [K03703]
  BDI_0939: putative helicase [K03657; EC 5.6.2.4]
  BDI_2972: DNA polymerase I [K02335; EC 2.7.7.7]
  BDI_0799: DNA ligase [K01972; EC 6.5.1.2]
